A KEGG organism pathway
Organism: Python bivittatus (Burmese python) (Eukaryotes > Animals > Reptiles > Squamata)
Genes are placed on KEGG's reference pathway by orthology. The organism may not use every step.

[Genes]
- EEF1A1 (103059329): elongation factor 1-alpha [K03231]
- EEF1A2 (103060905): elongation factor 1-alpha [K03231]
- 103065730: elongation factor 1-alpha [K03231]
- SENP2 (103053572): sentrin-specific protease 2 isoform X1 [K03345; EC 3.4.22.68]
- NMD3 (103065504): 60S ribosomal export protein NMD3 [K07562]
- RAN (103056862): GTP-binding nuclear protein Ran [K07936]
- TPR (103048950): nucleoprotein TPR [K09291]
- UBE2I (103057610): SUMO-conjugating enzyme UBC9 isoform X1 [K10577]
- SUMO3 (103053873): small ubiquitin-related modifier 3 [K12160]
- SUMO2 (103060254): small ubiquitin-related modifier 2 [K12160]
- SUMO1 (103061565): small ubiquitin-related modifier 1 [K12160]
- RGPD4 (103050703): E3 SUMO-protein ligase RanBP2 isoform X1 [K12172; EC 2.3.2.-]
- DDX39B (103060002): spliceosome RNA helicase DDX39B [K12812; EC 5.6.2.7]
- ACIN1 (103062346): apoptotic chromatin condensation inducer in the nucleus isoform X2 [K12875]
- RBM8A (103048670): RNA-binding protein 8A [K12876]
- MAGOH (103050286): protein mago nashi [K12877]
- THOC1 (103059838): THO complex subunit 1 [K12878]
- THOC2 (103057371): THO complex subunit 2 [K12879]
- THOC3 (103067736): THO complex subunit 3 [K12880]
- ALYREF (103064440): THO complex subunit 4 [K12881]
- NCBP2 (103062538): nuclear cap-binding protein subunit 2 [K12883]
- EIF4A3 (103063816): eukaryotic initiation factor 4A-III [K13025; EC 5.6.2.7]
- PNN (103059354): pinin [K13114]
- SNUPN (103054427): snurportin-1 [K13151]
- SRRM1 (103051254): serine/arginine repetitive matrix protein 1 isoform X1 [K13171]
- THOC5 (103062330): THO complex subunit 5 [K13174]
- THOC6 (103063273): THO complex subunit 6 [K13175]
- THOC7 (103050236): THO complex subunit 7 [K13176]
- SEC13 (103051009): protein SEC13 homolog isoform X1 [K14004]
- NXF1 (103063999): nuclear RNA export factor 1 isoform X1 [K14284]
- NXT2 (103052302): NTF2-related export protein 2 isoform X1 [K14285]
- XPOT (103050145): exportin-T [K14288]
- XPO5 (103060323): exportin-5 isoform X1 [K14289]
- XPO1 (103056952): exportin-1 [K14290]
- PHAX (103049327): phosphorylated adapter RNA export protein [K14291]
- KPNB1 (103051336): importin subunit beta-1 [K14293]
- PYM1 (103053526): partner of Y14 and mago [K14294]
- NUP50 (103066572): nuclear pore complex protein Nup50 [K14295]
- NUP153 (103049132): nuclear pore complex protein Nup153 [K14296]
- NUP98 (103053638): nuclear pore complex protein Nup98-Nup96 isoform X1 [K14297]
- RAE1 (103067341): mRNA export factor isoform X1 [K14298]
- SEH1L (103053173): nucleoporin SEH1 isoform X1 [K14299]
- NUP133 (103052110): nuclear pore complex protein Nup133-like [K14300]
- NUP107 (103064275): nuclear pore complex protein Nup107 [K14301]
- NUP37 (103062745): nucleoporin Nup37 isoform X1 [K14302]
- NUP160 (103067703): nuclear pore complex protein Nup160 [K14303]
- NUP85 (103062800): nuclear pore complex protein Nup85 [K14304]
- NUP43 (103055584): nucleoporin Nup43 [K14305]
- NUP62CL (103064913): nuclear pore complex protein Nup62 [K14306]
- NUP58 (103065429): nucleoporin p58/p45 [K14307]
- NUP54 (103053483): nuclear pore complex protein Nup54 [K14308]
- NUP93 (103054354): nuclear pore complex protein Nup93 [K14309]
- NUP205 (103064960): nuclear pore complex protein Nup205 [K14310]
- NUP155 (103053144): nuclear pore complex protein Nup155 [K14312]
- NUP35 (103057471): nuclear pore complex protein Nup53 [K14313]
- NUP210 (103058077): nuclear pore complex protein Nup210 [K14314]
- NUP210L (103059497): nuclear pore complex protein Nup210 [K14314]
- NDC1 (103055300): nucleoporin NDC1 [K14315]
- 103058479: nuclear pore complex protein Nup121 [K14316]
- NUP214 (103064502): nuclear pore complex protein Nup214 [K14317]
- NUP88 (103060674): nuclear pore complex protein Nup88 [K14318]
- RANGAP1 (103060442): Ran GTPase-activating protein 1 [K14319]
- AAAS (103052351): aladin [K14320]
- NUP42 (103053496): nucleoporin-like protein 2 [K14321]
- CASC3 (103065364): protein CASC3 [K14323]
- SAP18 (103066757): histone deacetylase complex subunit SAP18 [K14324]
- RNPS1 (103056605): RNA-binding protein with serine-rich domain 1 isoform X1 [K14325]
- UPF1 (103068004): regulator of nonsense transcripts 1 [K14326; EC 5.6.2.5, 5.6.2.3]
- UPF2 (103065354): regulator of nonsense transcripts 2 isoform X1 [K14327]
- UPF3A (103054075): regulator of nonsense transcripts 3A isoform X1 [K14328]
- UPF3B (103055549): regulator of nonsense transcripts 3B [K14328]
- KPNA5 (103062099): importin subunit alpha-6 [K15042]
- KPNA6 (103062794): importin subunit alpha-7 [K15042]
- KPNA7 (103049740): importin subunit alpha-8 [K15043]
- KPNA2 (103055049): importin subunit alpha-1 [K15043]
- TNPO3 (103064083): transportin-3 [K15436]
- CSE1L (103057370): exportin-2 [K18423]
- XPO7 (103055712): exportin-7 [K18460]
- 103058442: ATP-dependent RNA helicase DDX19A [K18655; EC 5.6.2.7]
- GLE1 (103063975): nucleoporin GLE1 [K18723]
- TNPO2 (103066975): transportin-2 [K18727]
- TNPO1 (103064958): transportin-1 [K18752]
- IPO8 (103051683): importin-8 [K18755]
- IPO4 (103054988): importin-4 [K20221]
- IPO4 (103058824): importin-4 [K20221]
- IPO5 (103061242): importin-5 [K20222]
- IPO7 (103062912): importin-7 [K20223]
- IPO9 (103048177): importin-9 [K20224]
- TMEM33 (103048168): transmembrane protein 33 [K20724]
- KPNA4 (103061904): importin subunit alpha-4/3 [K23583]
- KPNA3 (103066468): importin subunit alpha-4/3 [K23583]
- KPNA1 (103066253): importin subunit alpha-5 [K23940]
- AHCTF1 (103048076): protein ELYS [K25129]
- IPO11 (103053286): importin-11 [K25201]
- XPO4 (103061040): exportin-4 [K25203]
- XPO6 (103054832): exportin-6 [K25204]

Name of this pathway: Nucleocytoplasmic transport - Python bivittatus (Burmese python)
KEGG pathway pbi03013
Class: Genetic Information Processing > Translation
